Lyases: carbon-nitrogen lyases (EC 4.3) in the metabolic network bigg_iSDY_1059 of Shigella dysenteriae serotype 1 (strain Sd197)

- D-serine deaminase (SERD_D): D-serine => pyruvate + NH4(+) [cytoplasm]. Genes: SDY_2561. EC 4.3.1.18
- L-threonine deaminase (THRD_L): L-threonine => 2-oxobutanoate + NH4(+) [cytoplasm]. Genes: SDY_3976 or SDY_3309. EC 4.3.1.19, 4.3.1.17
- Dihydrodipicolinate synthase (DHDPS): pyruvate + L-aspartate 4-semialdehyde => H(+) + (S)-2,3-dihydrodipicolinate + 2 H2O [cytoplasm]. Genes: SDY_2667. EC 4.3.3.7
- Argininosuccinate lyase (ARGSL): H(+) + fumarate + L-arginine <=> Argininosuccinic acid [cytoplasm]. Genes: SDY_3795. EC 4.3.2.1
- L-serine deaminase (SERD_L): L-serine => pyruvate + NH4(+) [cytoplasm]. Genes: SDY_3014 or SDY_1720. EC 4.3.1.17
- 7-deaza-7-carboxyguanine synthase (CDGS): H(+) + 6-carboxy-5,6,7,8-tetrahydropterin => NH4(+) + 7-carboxy-7-carbaguanine [cytoplasm]. EC 4.3.99.3
- Imidazole-glycerol-3-phosphate synthase (IG3PS): 5-[(5-phospho-1-deoxy-D-ribulos-1-ylimino)methylamino]-1-(5-phospho-beta-D-ribosyl)imidazole-4-carboxamide + L-glutamine => 5-amino-1-(5-phospho-beta-D-ribosyl)imidazole-4-carboxamide + D-erythro-1-(imidazol-4-yl)glycerol 3-phosphate + H(+) + L-glutamate [cytoplasm]. Genes: SDY_2218 and SDY_2216. EC 4.3.2.10
- Adenylosuccinate lyase (ADSL2r): 5-amino-1-(5-phospho-beta-D-ribosyl)imidazole-4-carboxamide + fumarate <=> (2S)-2-[5-amino-1-(5-phospho-beta-D-ribosyl)imidazole-4-carboxamido]succinate [cytoplasm]. Genes: SDY_2021. EC 4.3.2.2
- Adenylsuccinate lyase (ADSL1r): N6-(1,2-Dicarboxyethyl)-AMP <=> AMP + 4 H(+) + fumarate [cytoplasm]. Genes: SDY_2021. EC 4.3.2.2
- L-aspartase (ASPT): L-aspartate => NH4(+) + fumarate [cytoplasm]. Genes: SDY_4444. EC 4.3.1.1
